# Nucleotide metabolism > pyrimidines > catabolism > dihydropyrimidine dehydrogenase *(PYD1)

Organism: Solanum tuberosum
Source: MapMan bin assignment (Mercator4 v7, UniTato)

Genes assigned to this bin (1):
- Soltu.DM.03G019550

Identifier: 6.2.4.3
Parent bin: Nucleotide metabolism > pyrimidines > catabolism
